Nitrogen metabolism in Klebsiella michiganensis 10 5242
Subsystem of AGORA2 Klebsiella michiganensis 10 5242, a genome-scale metabolic model of Klebsiella michiganensis 10 5242, version 2.01. It holds 3 reactions and 4 genes.
Reactions are grouped by the subsystem they have in other AGORA2 strains.

reaction | equation | compartment | EC | gene rule | PMID
Nitrogenase | 16 ATP + 8 Reduced ferredoxin + 16 H2O + 2 Nitrogen → 16 ADP + 8 Oxidized ferredoxin + 2 Hydrogen + 12 H+ + 4 Ammonium + 16 phosphate | cytoplasm | 1.19.6.1 | Klebsiella_michiganensis_10_5242__.RAST.CDS.2524 or Klebsiella_michiganensis_10_5242__.RAST.CDS.2525 or Klebsiella_michiganensis_10_5242__.RAST.CDS.2523 | -
nitric oxide dioxygenase | NADH + 2 Nitric oxide + 2 O2 → H+ + NAD+ + 2 Nitrate | cytoplasm | 1.14.12.17 | Klebsiella_michiganensis_10_5242__.RAST.CDS.3036 | -
nitric oxide dioxygenase | NADPH + 2 Nitric oxide + 2 O2 → H+ + NADP+ + 2 Nitrate | cytoplasm | 1.14.12.17 | Klebsiella_michiganensis_10_5242__.RAST.CDS.3036 | -